Organism: Francisella tularensis subsp. novicida U112. Proteins placed by automatic annotation (unreviewed entries).

Sub-pathway: sulfite from sulfate
Step 1 of 3: sulfate adenylyltransferase (EC 2.7.7.4). Genes: cysD (FTN_0928, A0Q6F1)
  sulfate + ATP + H(+) = adenosine 5'-phosphosulfate + diphosphate [RHEA:18133]
Step 2 of 3: adenylyl-sulfate kinase (EC 2.7.1.25). Genes: cysC (FTN_0926, A0Q6E9)
  adenosine 5'-phosphosulfate + ATP = 3'-phosphoadenylyl sulfate + ADP + H(+) [RHEA:24152]

Pathway: hydrogen sulfide biosynthesis (sulfur metabolism) in Francisella tularensis subsp. novicida U112.
